# Amino sugar and nucleotide sugar metabolism - Streptomyces auratus
KEGG pathway sauh00520
Organism: Streptomyces auratus (Prokaryotes > Bacteria > Actinomycetota > Streptomyces)
Genes are placed on KEGG's reference pathway by orthology. The organism may not use every step.
Class: Metabolism > Glycan biosynthesis and metabolism

[UDP-MurNAc biosynthesis, Fru-6P => UDP-MurNAc (module M00995, complete in this genome)]
1. D-Fructose 6-phosphate => D-Glucosamine 6-phosphate. L-Glutamine + D-Fructose 6-phosphate <=> L-Glutamate + D-Glucosamine 6-phosphate (R00768, EC 2.6.1.16). Catalysed by glutamine---fructose-6-phosphate transaminase (isomerizing): glmS (SU9_011865), glmS (SU9_014615).
2. D-Glucosamine 6-phosphate <=> alpha-D-Glucosamine 1-phosphate. alpha-D-Glucosamine 1-phosphate <=> D-Glucosamine 6-phosphate (R02060, EC 5.4.2.10). Catalysed by phosphoglucosamine mutase: SU9_014645.
3. alpha-D-Glucosamine 1-phosphate => N-Acetyl-alpha-D-glucosamine 1-phosphate. Acetyl-CoA + alpha-D-Glucosamine 1-phosphate <=> CoA + N-Acetyl-alpha-D-glucosamine 1-phosphate (R05332, EC 2.3.1.157). Catalysed by bifunctional UDP-N-acetylglucosamine pyrophosphorylase / glucosamine-1-phosphate N-acetyltransferase: glmU (SU9_013440).
4. N-Acetyl-alpha-D-glucosamine 1-phosphate => UDP-N-acetyl-alpha-D-glucosamine. UTP + N-Acetyl-alpha-D-glucosamine 1-phosphate <=> Diphosphate + UDP-N-acetyl-alpha-D-glucosamine (R00416, EC 2.7.7.23). Catalysed by bifunctional UDP-N-acetylglucosamine pyrophosphorylase / glucosamine-1-phosphate N-acetyltransferase: glmU.
5. UDP-N-acetyl-alpha-D-glucosamine => UDP-N-acetyl-3-(1-carboxyvinyl)-D-glucosamine. Phosphoenolpyruvate + UDP-N-acetyl-alpha-D-glucosamine <=> UDP-N-acetyl-3-(1-carboxyvinyl)-D-glucosamine + Orthophosphate (R00660, EC 2.5.1.7). Catalysed by UDP-N-acetylglucosamine 1-carboxyvinyltransferase: murA (SU9_012555), SU9_027090.
6. UDP-N-acetyl-3-(1-carboxyvinyl)-D-glucosamine => UDP-N-acetylmuramate. UDP-N-acetylmuramate + NAD+ <=> UDP-N-acetyl-3-(1-carboxyvinyl)-D-glucosamine + NADH + H+ (R03191, EC 1.3.1.98). Catalysed by UDP-N-acetylmuramate dehydrogenase: SU9_014915, SU9_030395. Alternatively: UDP-N-acetylmuramate + NADP+ <=> UDP-N-acetyl-3-(1-carboxyvinyl)-D-glucosamine + NADPH + H+ (R03192, EC 1.3.1.98). Catalysed by UDP-N-acetylmuramate dehydrogenase: SU9_014915, SU9_030395.

[GDP-Man biosynthesis, Fru-6P => GDP-Man (module M01000, complete in this genome)]
1. D-Fructose 6-phosphate <=> D-Mannose 6-phosphate. D-Mannose 6-phosphate <=> D-Fructose 6-phosphate (R00772, EC 5.3.1.8). Catalysed by mannose-6-phosphate isomerase: manA (SU9_012920).
2. D-Mannose 6-phosphate <=> D-Mannose 1-phosphate (R01818, EC 5.4.2.8). Catalysed by phosphomannomutase: SU9_012935, SU9_021715; mannose-1-phosphate guanylyltransferase / phosphomannomutase: SU9_003570.
3. D-Mannose 1-phosphate <=> GDP-mannose. GTP + D-Mannose 1-phosphate <=> Diphosphate + GDP-mannose (R00885, EC 2.7.7.13). Catalysed by mannose-1-phosphate guanylyltransferase: SU9_012985; mannose-1-phosphate guanylyltransferase / phosphomannomutase: SU9_003570.

[UDP-Gal biosynthesis, Gal => UDP-Gal (module M00554, complete in this genome)]
1. alpha-D-Galactose => alpha-D-Galactose 1-phosphate. ATP + alpha-D-Galactose <=> ADP + alpha-D-Galactose 1-phosphate (R01092, EC 2.7.1.6). Catalysed by galactokinase: galK (SU9_013510), SU9_029930.
2. alpha-D-Galactose 1-phosphate <=> UDP-alpha-D-galactose. UDP-glucose + alpha-D-Galactose 1-phosphate <=> D-Glucose 1-phosphate + UDP-alpha-D-galactose (R00955, EC 2.7.7.12). Catalysed by UDPglucose--hexose-1-phosphate uridylyltransferase: galT (SU9_013520).

[UDP-Galf biosynthesis, UDP-Glc => UDP-Galf (module M01004, complete in this genome)]
1. UDP-glucose <=> UDP-alpha-D-galactose (R00291, EC 5.1.3.2). Catalysed by UDP-glucose 4-epimerase: galE (SU9_012725), galE (SU9_013515), SU9_015540.
2. UDP-alpha-D-galactose <=> UDP-alpha-D-galactofuranose (R00505, EC 5.4.99.9). Catalysed by UDP-galactopyranose mutase: SU9_018790.

[UDP-Glc biosynthesis, Glc => UDP-Glc (module M00549, partly present)]
1. alpha-D-Glucose => alpha-D-Glucose 6-phosphate. ATP + alpha-D-Glucose <=> ADP + alpha-D-Glucose 6-phosphate (R01786, EC 2.7.1.2). Catalysed by glucokinase: SU9_004560, SU9_004725, SU9_008530, SU9_020085, SU9_028375. Alternatively: Polyphosphate + alpha-D-Glucose <=> Polyphosphate + alpha-D-Glucose 6-phosphate (R02189, EC 2.7.1.63). Catalysed by polyphosphate glucokinase: SU9_022625.
2. alpha-D-Glucose 6-phosphate <=> D-Glucose 1-phosphate. Reaction R00959. No gene is listed for this step.
3. D-Glucose 1-phosphate <=> UDP-glucose. UTP + D-Glucose 1-phosphate <=> Diphosphate + UDP-glucose (R00289, EC 2.7.7.9). Catalysed by UTP--glucose-1-phosphate uridylyltransferase: galU (SU9_013775).

[Further reactions]
  UDP-glucose => UDP-glucuronate. UDP-glucose + H2O + 2 NAD+ <=> UDP-glucuronate + 2 NADH + 2 H+ (R00286, EC 1.1.1.22). Catalysed by UDPglucose 6-dehydrogenase: SU9_013050.
  D-Glucosamine 6-phosphate => D-Fructose 6-phosphate. D-Glucosamine 6-phosphate + H2O <=> D-Fructose 6-phosphate + Ammonia (R00765, EC 3.5.99.6). Catalysed by glucosamine-6-phosphate deaminase: nagB (SU9_023480).
  Chitin => N-Acetyl-D-glucosamine. Chitin + H2O <=> N-Acetyl-D-glucosamine + Chitin (R01206, EC 3.2.1.14). Catalysed by chitinase: SU9_030865.
  N-Acetyl-D-glucosamine 6-phosphate => D-Glucosamine 6-phosphate. N-Acetyl-D-glucosamine 6-phosphate + H2O <=> D-Glucosamine 6-phosphate + Acetate (R02059, EC 3.5.1.25). Catalysed by N-acetylglucosamine-6-phosphate deacetylase: nagA (SU9_020080).
  N-Acetyl-D-glucosamine => N-Acetyl-D-glucosamine 6-phosphate. Protein N(pi)-phospho-L-histidine + N-Acetyl-D-glucosamine <=> Protein histidine + N-Acetyl-D-glucosamine 6-phosphate (R05199, EC 2.7.1.193). Catalysed by sugar PTS system EIIA component: SU9_003595; N-acetylglucosamine PTS system EIICBA or EIICB component: SU9_012320, SU9_012325.
  Chitin => Chitobiose. Chitin + H2O <=> Chitobiose + Chitin (R02334, EC 3.2.1.14). Catalysed by chitinase: SU9_030865.
  Chitobiose => N-Acetyl-D-glucosamine. Chitobiose + H2O <=> 2 N-Acetyl-D-glucosamine (R00022, EC 3.2.1.52). Catalysed by beta-N-acetylhexosaminidase: SU9_011700, SU9_023475; hexosaminidase: SU9_011855, SU9_021415.
  N-Acetylmuramic acid 6-phosphate <=> N-Acetyl-D-glucosamine 6-phosphate. (R)-Lactate + N-Acetyl-D-glucosamine 6-phosphate <=> N-Acetylmuramic acid 6-phosphate + H2O (R08555, EC 4.2.1.126). Catalysed by N-acetylmuramic acid 6-phosphate etherase: murQ (SU9_020170).
  N-Acetylmuramate => N-Acetylmuramic acid 6-phosphate. N-Acetylmuramate + Protein N(pi)-phospho-L-histidine <=> N-Acetylmuramic acid 6-phosphate + Protein histidine (R08559, EC 2.7.1.192). Catalysed by sugar PTS system EIIA component: SU9_003595.
  alpha-D-Glucose 6-phosphate <=> beta-D-Fructose 6-phosphate (R02740, EC 5.3.1.9). Catalysed by glucose-6-phosphate isomerase: pgi (SU9_007580).
  alpha-D-Glucose 6-phosphate <=> D-Fructose 6-phosphate (R13199, EC 5.3.1.9). Catalysed by glucose-6-phosphate isomerase: pgi.
  D-Glucose 1-phosphate => dTDP-glucose. dTTP + D-Glucose 1-phosphate <=> Diphosphate + dTDP-glucose (R02328, EC 2.7.7.24). Catalysed by glucose-1-phosphate thymidylyltransferase: SU9_032915.
  D-Fructose => D-Fructose 6-phosphate. ATP + D-Fructose <=> ADP + D-Fructose 6-phosphate (R00760, EC 2.7.1.4). Catalysed by fructokinase: SU9_007655.
  D-Glucose => alpha-D-Glucose 6-phosphate. Protein N(pi)-phospho-L-histidine + D-Glucose <=> Protein histidine + alpha-D-Glucose 6-phosphate (R02738, EC 2.7.1.199). Catalysed by sugar PTS system EIIA component: SU9_003595.

[Compounds on the reference map, across all species]
UDP-glucose; D-Glucose; UDP-N-acetyl-alpha-D-glucosamine; UDP-alpha-D-galactose; D-Fructose 6-phosphate; D-Fructose; GDP-mannose; D-Glucose 1-phosphate; N-Acetyl-D-glucosamine; D-Mannose; UDP-glucuronate; D-Xylose; UDP-D-xylose; D-Glucuronate; UDP-N-acetyl-D-galactosamine; D-Arabinose; L-Arabinose; alpha-D-Glucose; D-Mannose 6-phosphate; GDP-L-fucose; D-Glucosamine; D-Galacturonate; D-Glucosamine 6-phosphate; N-Acetyl-D-glucosamine 6-phosphate; GDP-glucose; alpha-D-Galactose 1-phosphate; Chitin; ADP-glucose; CDP-glucose; UDP-D-galacturonate; D-Mannose 1-phosphate; N-Acetyl-D-mannosamine; alpha-D-Glucose 6-phosphate; Pectin; Chitosan; dTDP-glucose; UDP-L-arabinose; GDP-D-mannuronate; alpha-D-Galactose; L-Fucose; UDP-N-acetylmuramate; N-Acetyl-D-galactosamine; UDP-N-acetyl-D-mannosamine; UDP-apiose; Chitobiose; D-Galactosamine; GDP-L-galactose; 1,4-beta-D-Xylan; Arabinan; N-Acetylmuramate; L-Fucose 1-phosphate; UDP-alpha-D-galactofuranose; alpha-D-Xylose 1-phosphate; beta-L-Arabinose 1-phosphate; 1-Phospho-alpha-D-galacturonate; N-Acetyl-D-mannosamine 6-phosphate; N-Acetyl-alpha-D-glucosamine 1-phosphate; UDP-N-acetyl-3-(1-carboxyvinyl)-D-glucosamine; D-Glucuronate 1-phosphate; D-Glucosaminide; alpha-D-Glucosamine 1-phosphate; N-Acetyl-D-galactosamine 6-phosphate; D-Galactosamine 6-phosphate; UDP-6-sulfoquinovose; GDP-L-gulose; alpha-D-Arabinopyranose 1-phosphate; N-Acetylmuramic acid 6-phosphate; GDP-D-arabinopyranose; N-Acetyl-alpha-D-galactosamine 1-phosphate; UDP-L-arabinofuranose; 1,6-Anhydro-N-acetyl-beta-muramate; N-Acetylmuramic acid alpha-1-phosphate; alpha-D-Galactosamine 1-phosphate

[Modules complete in this genome]
  UDP-Gal biosynthesis, Gal => UDP-Gal (M00554)
  UDP-GlcNAc biosynthesis, prokaryotes, Fru-6P => UDP-GlcNAc (M00909)
  UDP-MurNAc biosynthesis, Fru-6P => UDP-MurNAc (M00995)
  UDP-Galf biosynthesis, UDP-Glc => UDP-Galf (M01004)
  GDP-Man biosynthesis, Fru-6P => GDP-Man (M01000)

[Related pathways]
  Glycolysis / Gluconeogenesis; Pentose and glucuronate interconversions; Fructose and mannose metabolism; Galactose metabolism; Ascorbate and aldarate metabolism; Starch and sucrose metabolism; Streptomycin biosynthesis; Polyketide sugar unit biosynthesis; Acarbose and validamycin biosynthesis; Biosynthesis of various nucleotide sugars; Peptidoglycan biosynthesis
